Chloroalkane and chloroalkene degradation - Candidatus Arthromitus sp. SFB-rat-Yit
KEGG pathway asb00625
Organism: Candidatus Arthromitus sp. SFB-rat-Yit (Prokaryotes > Bacteria > Clostridia > Neoarthromitus)
The steps and any description are KEGG's general ones. This genome's genes are matched to them by orthology.
Class: Metabolism > Xenobiotics biodegradation and metabolism

## Reactions
* Chloroacetaldehyde => Chloroacetic acid. Chloroacetaldehyde + NAD+ + H2O <=> Chloroacetic acid + NADH + H+ (R05286, EC 1.2.1.3). Catalysed by aldehyde dehydrogenase (NAD+): ywdH (RATSFB_0165).
* trans-3-Chloro-2-propene-1-ol => trans-3-Chloroallyl aldehyde. trans-3-Chloro-2-propene-1-ol + NAD+ <=> trans-3-Chloroallyl aldehyde + NADH + H+ (R05233, EC 1.1.1.1). Catalysed by acetaldehyde dehydrogenase / alcohol dehydrogenase: RATSFB_1172.
* trans-3-Chloroallyl aldehyde => trans-3-Chloroacrylic acid. trans-3-Chloroallyl aldehyde + H2O <=> trans-3-Chloroacrylic acid + 2 H+ (R05237, EC 1.2.1.3). Catalysed by aldehyde dehydrogenase (NAD+): ywdH.
* cis-3-Chloro-2-propene-1-ol => cis-3-Chloroallyl aldehyde. cis-3-Chloro-2-propene-1-ol + NAD+ <=> cis-3-Chloroallyl aldehyde + NADH + H+ (R05234, EC 1.1.1.1). Catalysed by acetaldehyde dehydrogenase / alcohol dehydrogenase: RATSFB_1172.
* cis-3-Chloroallyl aldehyde => cis-3-Chloroacrylic acid. cis-3-Chloroallyl aldehyde + H2O <=> cis-3-Chloroacrylic acid + 2 H+ (R05238, EC 1.2.1.3). Catalysed by aldehyde dehydrogenase (NAD+): ywdH.
